Pathway: Carbon fixation in photosynthetic organisms - Acinetobacter baumannii MDR-TJ
KEGG pathway abr00710
Organism: Acinetobacter baumannii MDR-TJ (Prokaryotes > Bacteria > other Gammaproteobacteria > Acinetobacter)
Genes are placed on KEGG's reference pathway by orthology. The organism may not use every step.
Class: Metabolism > Energy metabolism

[CAM (Crassulacean acid metabolism), dark (module M00168, complete in this genome)]
1) Phosphoenolpyruvate + CO2 => Oxaloacetate. Orthophosphate + Oxaloacetate <=> H2O + Phosphoenolpyruvate + CO2 (R00345, EC 4.1.1.31). Catalysed by phosphoenolpyruvate carboxylase: ABTJ_00032.
2) Oxaloacetate => (S)-Malate. (S)-Malate + NAD+ <=> Oxaloacetate + NADH + H+ (R00342, EC 1.1.1.37). Catalysed by malate dehydrogenase: ABTJ_00472.

[Reductive pentose phosphate cycle (Calvin cycle) (module M00165, partly present)]
1) CO2 + D-Ribulose 1,5-bisphosphate => 3-Phospho-D-glycerate. Reaction R00024. No gene is listed for this step.
2) 3-Phospho-D-glycerate => 3-Phospho-D-glyceroyl phosphate. ATP + 3-Phospho-D-glycerate <=> ADP + 3-Phospho-D-glyceroyl phosphate (R01512, EC 2.7.2.3). Catalysed by phosphoglycerate kinase: ABTJ_02118.
3) 3-Phospho-D-glyceroyl phosphate => D-Glyceraldehyde 3-phosphate. D-Glyceraldehyde 3-phosphate + Orthophosphate + NAD+ <=> 3-Phospho-D-glyceroyl phosphate + NADH + H+ (R01061, EC 1.2.1.12). Catalysed by glyceraldehyde 3-phosphate dehydrogenase (phosphorylating): ABTJ_00936, ABTJ_02553.
4) D-Glyceraldehyde 3-phosphate <=> Glycerone phosphate (R01015, EC 5.3.1.1). Catalysed by triosephosphate isomerase (TIM): ABTJ_03444.
5) D-Glyceraldehyde 3-phosphate + Glycerone phosphate => D-Fructose 1,6-bisphosphate. D-Fructose 1,6-bisphosphate <=> Glycerone phosphate + D-Glyceraldehyde 3-phosphate (R01068, EC 4.1.2.13). Catalysed by fructose-bisphosphate aldolase, class II: ABTJ_02116.
6) D-Fructose 1,6-bisphosphate => D-Fructose 6-phosphate. D-Fructose 1,6-bisphosphate + H2O <=> D-Fructose 6-phosphate + Orthophosphate (R00762, EC 3.1.3.11). Catalysed by fructose-1,6-bisphosphatase I: ABTJ_00876.
7) D-Fructose 6-phosphate + D-Glyceraldehyde 3-phosphate <=> D-Erythrose 4-phosphate + D-Xylulose 5-phosphate (R01067, EC 2.2.1.1). Catalysed by transketolase: ABTJ_02142, ABTJ_02840, ABTJ_02841.
8) D-Erythrose 4-phosphate + Glycerone phosphate => Sedoheptulose 1,7-bisphosphate. Sedoheptulose 1,7-bisphosphate <=> Glycerone phosphate + D-Erythrose 4-phosphate (R01829, EC 4.1.2.13). Catalysed by fructose-bisphosphate aldolase, class II: ABTJ_02116.
9) From the product of step 7: D-Erythrose 4-phosphate + D-Fructose 6-phosphate => Sedoheptulose 7-phosphate + D-Glyceraldehyde 3-phosphate. Sedoheptulose 7-phosphate + D-Glyceraldehyde 3-phosphate <=> D-Erythrose 4-phosphate + D-Fructose 6-phosphate (R08575, EC 2.2.1.2). Catalysed by transaldolase: ABTJ_01484.
10) From the product of step 8: Sedoheptulose 1,7-bisphosphate => Sedoheptulose 7-phosphate. Reaction R01845. No gene is listed for this step.
11) Sedoheptulose 7-phosphate + D-Glyceraldehyde 3-phosphate <=> D-Ribose 5-phosphate + D-Xylulose 5-phosphate (R01641, EC 2.2.1.1). Catalysed by transketolase: ABTJ_02142, ABTJ_02840, ABTJ_02841.
12) D-Ribose 5-phosphate <=> D-Ribulose 5-phosphate (R01056, EC 5.3.1.6). Catalysed by ribose 5-phosphate isomerase A: ABTJ_01683.
13) From the product of step 11: D-Xylulose 5-phosphate => D-Ribulose 5-phosphate. D-Ribulose 5-phosphate <=> D-Xylulose 5-phosphate (R01529, EC 5.1.3.1). Catalysed by ribulose-phosphate 3-epimerase: ABTJ_03128, ABTJ_03698.
14) D-Ribulose 5-phosphate => D-Ribulose 1,5-bisphosphate. Reaction R01523. No gene is listed for this step.

[Further reactions]
  (S)-Malate <=> Pyruvate + CO2. (S)-Malate + NADP+ <=> Pyruvate + CO2 + NADPH + H+ (R00216, EC 1.1.1.40). Catalysed by malate dehydrogenase (oxaloacetate-decarboxylating)(NADP+): ABTJ_01177.

[Modules complete in this genome]
  CAM (Crassulacean acid metabolism), dark (M00168)
